SRR22360834_bin.10 (ParkinsonLab/Chicken_microbiome): glycolysis III (from glucose)
Organism: Candidatus Heritagella intestinalis
16 reactions and 2 genes.

- ATP + D-fructose-6-phosphate => H+ + ADP + D-fructose-1,6-bisphosphate in the cytosol. ATP:D-fructose-6-phosphate 1-phosphotransferase (EC 2.7.1.11), encoded by k141_36938_1831_755 or k141_50203_1942_989. KEGG R00756; MetaNetX MNXR106666.
- D-fructose-6-phosphate + CTP => H+ + CDP + D-fructose-1,6-bisphosphate in the cytosol. CTP:D-fructose-6-phosphate 1-phosphotransferase (EC 2.7.1.11), encoded by k141_36938_1831_755 or k141_50203_1942_989. KEGG R00767; MetaNetX MNXR106674.
- UTP + D-fructose-6-phosphate => H+ + UDP + D-fructose-1,6-bisphosphate in the cytosol. UTP:D-fructose-6-phosphate 1-phosphotransferase (EC 2.7.1.11), encoded by k141_36938_1831_755 or k141_50203_1942_989. KEGG R00769; MetaNetX MNXR106676.
- ITP + D-fructose-6-phosphate => H+ + D-fructose-1,6-bisphosphate + IDP in the cytosol. ITP:D-fructose-6-phosphate 1-phosphotransferase (EC 2.7.1.11), encoded by k141_36938_1831_755 or k141_50203_1942_989. KEGG R00770; MetaNetX MNXR106677.
- ATP + Sedoheptulose7-phosphate => H+ + ADP + Sedoheptulose 1,7-bisphosphate in the cytosol. ATP:Sedoheptulose 7-phosphate 1-phosphotransferase (EC 2.7.1.11), encoded by k141_36938_1831_755 or k141_50203_1942_989. KEGG R01843; MetaNetX MNXR102510.
- CTP + Sedoheptulose7-phosphate => H+ + CDP + Sedoheptulose 1,7-bisphosphate in the cytosol. CTP:Sedoheptulose 7-phosphate 1-phosphotransferase (EC 2.7.1.11), encoded by k141_36938_1831_755 or k141_50203_1942_989.
- UTP + Sedoheptulose7-phosphate => H+ + UDP + Sedoheptulose 1,7-bisphosphate in the cytosol. UTP:Sedoheptulose 7-phosphate 1-phosphotransferase (EC 2.7.1.11), encoded by k141_36938_1831_755 or k141_50203_1942_989.
- ITP + Sedoheptulose7-phosphate => H+ + IDP + Sedoheptulose 1,7-bisphosphate in the cytosol. ITP:Sedoheptulose 7-phosphate 1-phosphotransferase (EC 2.7.1.11), encoded by k141_36938_1831_755 or k141_50203_1942_989.
- ATP + D-Tagatose 6-phosphate => H+ + ADP + D-Tagatose 1,6-biphosphate in the cytosol. ATP:D-tagatose-6-phosphate 1-phosphotransferase (EC 2.7.1.11), encoded by k141_36938_1831_755 or k141_50203_1942_989. KEGG R03236; MetaNetX MNXR102509.
- CTP + D-Tagatose 6-phosphate => H+ + CDP + D-Tagatose 1,6-biphosphate in the cytosol. CTP:D-Tagatose 6-phosphate 1-phosphotransferase (EC 2.7.1.11), encoded by k141_36938_1831_755 or k141_50203_1942_989. KEGG R03237; MetaNetX MNXR108039.
- UTP + D-Tagatose 6-phosphate => H+ + UDP + D-Tagatose 1,6-biphosphate in the cytosol. UTP:D-Tagatose 6-phosphate 1-phosphotransferase (EC 2.7.1.11), encoded by k141_36938_1831_755 or k141_50203_1942_989. KEGG R03238; MetaNetX MNXR108040.
- ITP + D-Tagatose 6-phosphate => H+ + IDP + D-Tagatose 1,6-biphosphate in the cytosol. ITP:D-Tagatose 6-phosphate 1-phosphotransferase (EC 2.7.1.11), encoded by k141_36938_1831_755 or k141_50203_1942_989. KEGG R03239; MetaNetX MNXR108041.
- CTP + 6-O-phosphonato-beta-D-fructofuranose => H+ + CDP + 1,6-di-O-phosphonato-beta-D-fructofuranose in the cytosol. CTP:D-fructose-6-phosphate 1-phosphotransferase (EC 2.7.1.11), encoded by k141_36938_1831_755 or k141_50203_1942_989.
- UTP + 6-O-phosphonato-beta-D-fructofuranose => H+ + UDP + 1,6-di-O-phosphonato-beta-D-fructofuranose in the cytosol. UTP:D-fructose-6-phosphate 1-phosphotransferase (EC 2.7.1.11), encoded by k141_36938_1831_755 or k141_50203_1942_989.
- ITP + 6-O-phosphonato-beta-D-fructofuranose => H+ + IDP + 1,6-di-O-phosphonato-beta-D-fructofuranose in the cytosol. ITP:D-fructose-6-phosphate 1-phosphotransferase (EC 2.7.1.11), encoded by k141_36938_1831_755 or k141_50203_1942_989.
- ATP + 6-O-phosphonato-beta-D-fructofuranose => H+ + ADP + 1,6-di-O-phosphonato-beta-D-fructofuranose in the cytosol. ATP:D-fructose-6-phosphate 1-phosphotransferase (EC 2.7.1.11), encoded by k141_36938_1831_755 or k141_50203_1942_989.